Selenocysteinyl-tRNA(Sec) biosynthesis in Cereibacter ovatus

Class: Aminoacyl-tRNA biosynthesis. Proteins placed by automatic annotation (unreviewed entries).

Sub-pathway: L-seryl-tRNA(Sec) from L-serine and tRNA(Sec)
Step 1 of 1: serine--tRNA ligase (EC 6.1.1.11). Genes: serS (SAMN05878503_1174, A0A285D2B1)
  tRNA(Ser) + L-serine + ATP = L-seryl-tRNA(Ser) + AMP + diphosphate + H(+) [RHEA:12292]
  tRNA(Sec) + L-serine + ATP = L-seryl-tRNA(Sec) + AMP + diphosphate + H(+) [RHEA:42580]
